A KEGG organism pathway
Organism: Microcystis ichthyoblabe (Prokaryotes > Bacteria > Cyanobacteriota > Microcystis)
Derived from the reference map by orthology, which does not show that the pathway is active here.
Only part of this genome's gene assignments is listed here.

[Reactions]
  Phenylpyruvate <=> L-Phenylalanine. L-Phenylalanine + 2-Oxoglutarate <=> Phenylpyruvate + L-Glutamate (R00694, EC 2.6.1.9). Catalysed by histidinol-phosphate aminotransferase: hisC (ACQY1Y_10460).

Name of this pathway: Phenylalanine metabolism - Microcystis ichthyoblabe
KEGG pathway micd00360
Class: Metabolism > Amino acid metabolism
